# Cellular respiration > oxidative phosphorylation > cytochrome c reductase complex > peptidase component MPP heterodimer > subunit alpha

Organism: Ceratophyllum demersum
Source: MapMan bin assignment (PLAZA 5.0)

Genes assigned to this bin (5):
CDE05G0193, CDE05G2505, CDE06G0427, CDE06G1706, CDE06G1935

Identifier: 2.4.3.3.1
Parent bin: Cellular respiration > oxidative phosphorylation > cytochrome c reductase complex > peptidase component MPP heterodimer
